AGORA2 Prevotella loescheii DSM 19665: Thiamine metabolism
Organism: Prevotella loescheii DSM 19665
7 reactions and 6 genes.
Reactions are grouped by the subsystem they have in other AGORA2 strains.

reaction | equation | compartment | EC | gene rule | PMID
thiazole phosphate synthesis | ATP + L-cysteine + 1-deoxy-D-xylulose 5-phosphate + L-tyrosine → 4-Hydroxy-benzyl alcohol + 4-Methyl-5-(2-phosphoethyl)-thiazole + L-alanine + AMP + Carbon dioxide + Water + proton + Diphosphate | cytoplasm | - | unknown genes and g.29664.CDS.1306 and unknown genes | -
thiamine-phosphate diphosphorylase | 2-Methyl-4-amino-5-hydroxymethylpyrimidine diphosphate + 4-Methyl-5-(2-phosphoethyl)-thiazole + proton → Diphosphate + Thiamin monophosphate | cytoplasm | 2.5.1.3 | 1122985.3.peg.2426 | -
thiamine-phosphate kinase | ATP + Thiamin monophosphate → ADP + Thiamine diphosphate | cytoplasm | 2.7.4.16 | g.29664.CDS.2214 | -
thiamine kinase | ATP + Thiamin → ADP + proton + Thiamin monophosphate | cytoplasm | 2.7.1.89 | - | -
thiaminase | Water + Thiamin → 4-Amino-5-hydroxymethyl-2-methylpyrimidine + 4-Methyl-5-(2-hydroxyethyl)-thiazole + proton | cytoplasm | 3.5.99.2 | g.29664.CDS.584 or g.29664.CDS.724 | -
hydroxymethylpyrimidine kinase (ATP) | 4-Amino-5-hydroxymethyl-2-methylpyrimidine + ATP → 4-Amino-2-methyl-5-phosphomethylpyrimidine + ADP + proton | cytoplasm | 2.7.1.49 | 1122985.3.peg.850 | -
phosphomethylpyrimidine kinase | 4-Amino-2-methyl-5-phosphomethylpyrimidine + ATP → 2-Methyl-4-amino-5-hydroxymethylpyrimidine diphosphate + ADP | cytoplasm | 2.7.4.7 | 1122985.3.peg.850 | -

Genes: 1122985.3.peg.850, g.29664.CDS.1306, g.29664.CDS.584, g.29664.CDS.724, g.29664.CDS.2214, 1122985.3.peg.2426